Glutathione metabolism in Phytopseudomonas daroniae

Class: Sulfur metabolism. Proteins placed by automatic annotation (unreviewed entries).

Member: gamma-glutamyltransferase (EC 2.3.2.2); glutathione gamma-glutamate hydrolase (EC 3.4.19.13). Genes: ggt (DNK06_18305, A0A4Q9QIA0)
  an N-terminal (5-L-glutamyl)-[peptide] + an alpha-amino acid = 5-L-glutamyl amino acid + an N-terminal L-alpha-aminoacyl-[peptide] [RHEA:23904]
  an S-substituted glutathione + H2O = an S-substituted L-cysteinylglycine + L-glutamate [RHEA:59468]
  glutathione + H2O = L-cysteinylglycine + L-glutamate [RHEA:28807]
Member: glutathione gamma-glutamate hydrolase (EC 3.4.19.13); gamma-glutamyltransferase (EC 2.3.2.2). Genes: ggt (DNK06_20885, A0A4Q9QIV4)
  glutathione + H2O = L-cysteinylglycine + L-glutamate [RHEA:28807]
  an N-terminal (5-L-glutamyl)-[peptide] + an alpha-amino acid = 5-L-glutamyl amino acid + an N-terminal L-alpha-aminoacyl-[peptide] [RHEA:23904]
  an S-substituted glutathione + H2O = an S-substituted L-cysteinylglycine + L-glutamate [RHEA:59468]
